RNA polymerase - Flavobacterium covae
KEGG pathway fcv03020
Organism: Flavobacterium covae (Prokaryotes > Bacteria > Bacteroidota > Flavobacterium)
Derived from the reference map by orthology, which does not show that the pathway is active here.
Class: Genetic Information Processing > Transcription

Genes:
* rpoB (AWN65_09170): DNA-directed RNA polymerase subunit beta [K03043; EC 2.7.7.6]
* AWN65_09165: DNA-directed RNA polymerase subunit beta' [K03046; EC 2.7.7.6]
* AWN65_10680: DNA-directed RNA polymerase subunit alpha [K03040; EC 2.7.7.6]
